Glutathione biosynthesis in Rhizopus stolonifer

Class: Sulfur metabolism. Proteins placed by automatic annotation (unreviewed entries).

Sub-pathway: glutathione from L-cysteine and L-glutamate
Step 1 of 2: glutamate--cysteine ligase (EC 6.3.2.2). Genes: CU098_003585 (A0A367KQ01), CU098_010506 (A0A367KT05)
  L-cysteine + L-glutamate + ATP = gamma-L-glutamyl-L-cysteine + ADP + phosphate + H(+) [RHEA:13285]
Step 2 of 2: glutathione synthase (EC 6.3.2.3). Genes: CU098_009412 (A0A367KB47)
  gamma-L-glutamyl-L-cysteine + glycine + ATP = glutathione + ADP + phosphate + H(+) [RHEA:13557]

Not placed at a step:
Other members. Genes: CU098_012758 (A0A367KP28)
